MapMan bin: Multi-process regulation > RAM (Regulation of Ace2 and Morphogenesis) signalling > protein kinase component (NDR)
Species: Brassica rapa
Database: MapMan bin assignment (PLAZA 5.0)
Identifier: 27.12.1
Parent bin: Multi-process regulation > RAM (Regulation of Ace2 and Morphogenesis) signalling

Genes assigned to this bin (11):
- BraA10t42513Z
- BraA04t16461Z
- BraA07t27928Z
- BraA09t41275Z
- BraA07t27820Z
- BraA08t34395Z
- BraA09t36879Z
- BraA01t00495Z
- BraA01t03101Z
- BraA07t28710Z
- BraA09t39100Z
